Pentose phosphate pathway in Ferroacidibacillus organovorans

Class: Carbohydrate degradation. Proteins placed by automatic annotation (unreviewed entries).

Sub-pathway: D-glyceraldehyde 3-phosphate and beta-D-fructose 6-phosphate from D-ribose 5-phosphate and D-xylulose 5-phosphate (non-oxidative stage)
Step 2 of 3: transaldolase (EC 2.2.1.2). Genes: tal (ATW55_12320, A0A101XT55), tal (B2M26_12725, A0A1V4ERQ6)
  D-sedoheptulose 7-phosphate + D-glyceraldehyde 3-phosphate = D-erythrose 4-phosphate + beta-D-fructose 6-phosphate [RHEA:17053]

Sub-pathway: D-ribulose 5-phosphate from D-glucose 6-phosphate (oxidative stage)
Step 1 of 3: glucose-6-phosphate dehydrogenase (NADP(+)) (EC 1.1.1.49); glucose-6-phosphate dehydrogenase [NAD(P)(+)] (EC 1.1.1.363). Genes: zwf (ATW55_10135, A0A101XNU8), zwf (B2M26_09700, A0A1V4ESS6)
  D-glucose 6-phosphate + NADP(+) = 6-phospho-D-glucono-1,5-lactone + NADPH + H(+) [RHEA:15841]
